Peptidoglycan biosynthesis - Enterobacter dykesii
KEGG pathway edy00550
Organism: Enterobacter dykesii (Prokaryotes > Bacteria > Enterobacteria > Enterobacter)
Projected from a reference pathway through KEGG orthologs, so not all of it need apply to this organism.
Class: Metabolism > Glycan biosynthesis and metabolism

Reactions:
UDP-N-acetyl-alpha-D-glucosamine => UDP-N-acetyl-3-(1-carboxyvinyl)-D-glucosamine. Phosphoenolpyruvate + UDP-N-acetyl-alpha-D-glucosamine <=> UDP-N-acetyl-3-(1-carboxyvinyl)-D-glucosamine + Orthophosphate (R00660, EC 2.5.1.7). Catalysed by UDP-N-acetylglucosamine 1-carboxyvinyltransferase: murA (F0320_19115).
UDP-N-acetyl-3-(1-carboxyvinyl)-D-glucosamine => UDP-N-acetylmuramate. UDP-N-acetylmuramate + NAD+ <=> UDP-N-acetyl-3-(1-carboxyvinyl)-D-glucosamine + NADH + H+ (R03191, EC 1.3.1.98). Catalysed by UDP-N-acetylmuramate dehydrogenase: murB (F0320_20565).
UDP-N-acetylmuramate => UDP-N-acetylmuramoyl-L-alanine. ATP + UDP-N-acetylmuramate + L-Alanine <=> ADP + Orthophosphate + UDP-N-acetylmuramoyl-L-alanine (R03193, EC 6.3.2.8). Catalysed by UDP-N-acetylmuramate--alanine ligase: murC (F0320_03300).
UDP-N-acetylmuramoyl-L-alanine => UDP-N-acetylmuramoyl-L-alanyl-D-glutamate. ATP + UDP-N-acetylmuramoyl-L-alanine + D-Glutamate <=> ADP + Orthophosphate + UDP-N-acetylmuramoyl-L-alanyl-D-glutamate (R02783, EC 6.3.2.9). Catalysed by UDP-N-acetylmuramoylalanine--D-glutamate ligase: murD (F0320_03285).
UDP-N-acetylmuramoyl-L-alanyl-gamma-D-glutamyl-L-lysine + D-Alanyl-D-alanine => UDPMurNAc(oyl-L-Ala-D-gamma-Glu-L-Lys-D-Ala-D-Ala). ATP + UDP-N-acetylmuramoyl-L-alanyl-gamma-D-glutamyl-L-lysine + D-Alanyl-D-alanine <=> ADP + Orthophosphate + UDPMurNAc(oyl-L-Ala-D-gamma-Glu-L-Lys-D-Ala-D-Ala) (R04573, EC 6.3.2.10). Catalysed by UDP-N-acetylmuramoyl-tripeptide--D-alanyl-D-alanine ligase: murF (F0320_03275).
UDPMurNAc(oyl-L-Ala-D-gamma-Glu-L-Lys-D-Ala-D-Ala) + di-trans,poly-cis-Undecaprenyl phosphate => MurAc(oyl-L-Ala-D-gamma-Glu-L-Lys-D-Ala-D-Ala)-diphospho-undecaprenol. UDPMurNAc(oyl-L-Ala-D-gamma-Glu-L-Lys-D-Ala-D-Ala) + di-trans,poly-cis-Undecaprenyl phosphate <=> UMP + MurAc(oyl-L-Ala-D-gamma-Glu-L-Lys-D-Ala-D-Ala)-diphospho-undecaprenol (R05629, EC 2.7.8.13). Catalysed by phospho-N-acetylmuramoyl-pentapeptide-transferase: mraY (F0320_03280).
MurAc(oyl-L-Ala-D-gamma-Glu-L-Lys-D-Ala-D-Ala)-diphospho-undecaprenol => Undecaprenyl-diphospho-N-acetylmuramoyl-(N-acetylglucosamine)-L-alanyl-gamma-D-glutamyl-L-lysyl-D-alanyl-D-alanine. MurAc(oyl-L-Ala-D-gamma-Glu-L-Lys-D-Ala-D-Ala)-diphospho-undecaprenol + UDP-N-acetyl-alpha-D-glucosamine <=> Undecaprenyl-diphospho-N-acetylmuramoyl-(N-acetylglucosamine)-L-alanyl-gamma-D-glutamyl-L-lysyl-D-alanyl-D-alanine + UDP (R05662, EC 2.4.1.227). Catalysed by UDP-N-acetylglucosamine--N-acetylmuramyl-(pentapeptide) pyrophosphoryl-undecaprenol N-acetylglucosamine transferase: murG (F0320_03295).
UDP-N-acetylmuramoyl-L-alanyl-D-glutamate => UDP-N-acetylmuramoyl-L-alanyl-gamma-D-glutamyl-meso-2,6-diaminopimelate. ATP + UDP-N-acetylmuramoyl-L-alanyl-D-glutamate + meso-2,6-Diaminoheptanedioate <=> ADP + Orthophosphate + UDP-N-acetylmuramoyl-L-alanyl-gamma-D-glutamyl-meso-2,6-diaminopimelate (R02788, EC 6.3.2.13). Catalysed by UDP-N-acetylmuramoyl-L-alanyl-D-glutamate--2,6-diaminopimelate ligase: murE (F0320_03270).
UDP-N-acetylmuramoyl-L-alanyl-gamma-D-glutamyl-meso-2,6-diaminopimelate + D-Alanyl-D-alanine => UDP-N-acetylmuramoyl-L-alanyl-D-glutamyl-6-carboxy-L-lysyl-D-alanyl-D-alanine. ATP + UDP-N-acetylmuramoyl-L-alanyl-gamma-D-glutamyl-meso-2,6-diaminopimelate + D-Alanyl-D-alanine <=> ADP + Orthophosphate + UDP-N-acetylmuramoyl-L-alanyl-D-glutamyl-6-carboxy-L-lysyl-D-alanyl-D-alanine (R04617, EC 6.3.2.10). Catalysed by UDP-N-acetylmuramoyl-tripeptide--D-alanyl-D-alanine ligase: murF.
UDP-N-acetylmuramoyl-L-alanyl-D-glutamyl-6-carboxy-L-lysyl-D-alanyl-D-alanine + di-trans,poly-cis-Undecaprenyl phosphate => Undecaprenyl-diphospho-N-acetylmuramoyl-L-alanyl-D-glutamyl-meso-2,6-diaminopimeloyl-D-alanyl-D-alanine. UDP-N-acetylmuramoyl-L-alanyl-D-glutamyl-6-carboxy-L-lysyl-D-alanyl-D-alanine + di-trans,poly-cis-Undecaprenyl phosphate <=> UMP + Undecaprenyl-diphospho-N-acetylmuramoyl-L-alanyl-D-glutamyl-meso-2,6-diaminopimeloyl-D-alanyl-D-alanine (R05630, EC 2.7.8.13). Catalysed by phospho-N-acetylmuramoyl-pentapeptide-transferase: mraY.
Undecaprenyl-diphospho-N-acetylmuramoyl-L-alanyl-D-glutamyl-meso-2,6-diaminopimeloyl-D-alanyl-D-alanine => Undecaprenyl-diphospho-N-acetylmuramoyl-(N-acetylglucosamine)-L-alanyl-D-glutamyl-meso-2,6-diaminopimeloyl-D-alanyl-D-alanine. Undecaprenyl-diphospho-N-acetylmuramoyl-L-alanyl-D-glutamyl-meso-2,6-diaminopimeloyl-D-alanyl-D-alanine + UDP-N-acetyl-alpha-D-glucosamine <=> Undecaprenyl-diphospho-N-acetylmuramoyl-(N-acetylglucosamine)-L-alanyl-D-glutamyl-meso-2,6-diaminopimeloyl-D-alanyl-D-alanine + UDP (R05032, EC 2.4.1.227). Catalysed by UDP-N-acetylglucosamine--N-acetylmuramyl-(pentapeptide) pyrophosphoryl-undecaprenol N-acetylglucosamine transferase: murG.
UDP-N-acetyl-3-(1-carboxyvinyl)-D-glucosamine => UDP-N-acetylmuramate. UDP-N-acetylmuramate + NADP+ <=> UDP-N-acetyl-3-(1-carboxyvinyl)-D-glucosamine + NADPH + H+ (R03192, EC 1.3.1.98). Catalysed by UDP-N-acetylmuramate dehydrogenase: murB.
D-Alanine <=> D-Alanyl-D-alanine. ATP + 2 D-Alanine <=> ADP + Orthophosphate + D-Alanyl-D-alanine (R01150, EC 6.3.2.4). Catalysed by D-alanine-D-alanine ligase: F0320_03305, ddlA (F0320_04290).
trans,trans-Farnesyl diphosphate => di-trans,poly-cis-Undecaprenyl diphosphate. trans,trans-Farnesyl diphosphate + 8 Isopentenyl diphosphate <=> di-trans,poly-cis-Undecaprenyl diphosphate + 8 Diphosphate (R06447, EC 2.5.1.31). Catalysed by undecaprenyl diphosphate synthase: ispU (F0320_03675).
di-trans,poly-cis-Undecaprenyl diphosphate => di-trans,poly-cis-Undecaprenyl phosphate. di-trans,poly-cis-Undecaprenyl diphosphate + H2O <=> di-trans,poly-cis-Undecaprenyl phosphate + Orthophosphate (R05627, EC 3.6.1.27). Catalysed by undecaprenyl-diphosphatase: bacA (F0320_18345); undecaprenyl-diphosphatase: ybjG (F0320_06550).

Other genes on the map:
mtgA (F0320_19205): (GenBank) monofunctional biosynthetic peptidoglycan transglycosylase [K03814; EC 2.4.99.28]
mrcA (F0320_20000): (GenBank) peptidoglycan glycosyltransferase/peptidoglycan DD-transpeptidase MrcA [K05366; EC 2.4.99.28, 3.4.16.4]
mrcB (F0320_03560): (GenBank) bifunctional glycosyl transferase/transpeptidase [K05365; EC 2.4.99.28, 3.4.16.4]
pbpC (F0320_16005): (GenBank) peptidoglycan glycosyltransferase PbpC [K05367; EC 2.4.99.28]
ftsW (F0320_03290): (GenBank) cell division protein FtsW [K03588; EC 2.4.99.28]
mrdB (F0320_05585): (GenBank) peptidoglycan glycosyltransferase MrdB [K05837; EC 2.4.99.28]
mrdA (F0320_05590): (GenBank) peptidoglycan DD-transpeptidase MrdA [K05515; EC 3.4.16.4]
F0320_03265: peptidoglycan glycosyltransferase FtsI [K03587; EC 3.4.16.4]
ftsI (F0320_12945): (GenBank) peptidoglycan glycosyltransferase FtsI [K03587; EC 3.4.16.4]
dacA (F0320_05575): (GenBank) D-alanyl-D-alanine carboxypeptidase DacA [K07258; EC 3.4.16.4]
dacC (F0320_06540): (GenBank) serine-type D-Ala-D-Ala carboxypeptidase [K07258; EC 3.4.16.4]
dacD (F0320_13960): (GenBank) serine-type D-Ala-D-Ala carboxypeptidase DacD [K07258; EC 3.4.16.4]
dacB (F0320_19070): (GenBank) serine-type D-Ala-D-Ala carboxypeptidase [K07259; EC 3.4.16.4, 3.4.21.-]
